One subsystem of Frankia sp. Ccl3 SEED model (ModelSEED/ProjectNotebooks), a genome-scale metabolic model of Frankia sp.: 4 reactions and 4 genes.

- Maltose <=> TRHL in the cytosol. Maltose alpha-D-glucosylmutase (EC 5.4.99.16), encoded by peg.3636.
- Phosphate + H+ + TRHL <=> D-Glucose + beta-D-Glucose 1-phosphate in the cytosol. alpha,alpha-Trehalose:orthophosphate beta-D-glucosyltransferase (EC 2.4.1.64), encoded by peg.4298.
- UDP-glucose + D-glucose-6-phosphate <=> UDP + Trehalose 6-phosphate in the cytosol. UDPglucose:D-glucose-6-phosphate 1-alpha-D-glucosyltransferase (EC 2.4.1.15), encoded by peg.1460.
- H2O + Trehalose 6-phosphate => Phosphate + H+ + TRHL in the cytosol. Trehalose-6-phosphate phosphohydrolase (EC 3.1.3.12), encoded by peg.4345.

Genes: peg.3636, peg.4345, peg.4298, peg.1460

Subsystem: Trehalose Biosynthesis